# Slc30a9
Organism: Rattus norvegicus (translated from human by orthology)
Evidence: text mining, prediction, high-throughput screens or automatic expansion of pathway diagrams; not curated as such by hand
Identifier: A0A8I5ZUD8

Text-mined or predicted regulation:
1. Transcription factors without a cited paper, each regulates transcription of Slc30a9: A0A8I5ZMQ8, A6IHU9, Ets1, Fos, Foxa1, Gata2, Gata3, Hnf4a, Tal1, Tfap2c, Zfp263 [PAZAR, DoRothEA confidence D]